Gut microbiome atlas model msp_0148c: Phenylpropanoid biosynthesis
Organism: Veillonella infantium (metagenomic species pangenome msp_0148c)
4 reactions.
The model file names no subsystems; reactions are grouped by the subsystem or pathway that their identifiers have in BiGG, VMH, KEGG or MetaCyc, so a group may be only a fragment of its pathway.

reaction | equation | compartment | EC | gene rule | PMID
phenylacrylic acid decarboxylase | H+ + 4-Coumarate -> CO2 + 4-Vinylphenol | cytosol | 4.1.1.- | - | -
rxn02415 | H+ + Caffeate -> CO2 + 3,4-Dihydroxystyrene | cytosol | 4.1.1.- | - | -
beta-D-Glucosyl-2-coumarinate glucohydrolase | H2O + beta-D-Glucosyl-2-coumarinate -> D-Glucose + 2-Coumarinate | cytosol | 3.2.1.21 | - | -
S-adenosyl-L-methionine:caffeoyl-CoA 3-O-methyltransferase | S-Adenosyl-L-methionine + 5-Hydroxyferuloyl-CoA <-> S-Adenosyl-homocysteine + H+ + Sinapoyl-CoA | cytosol | 2.1.1.104 | - | -